16S rRNA modification in Pontibrevibacter nitratireducens ALG8

Genome GCF_011290545.1 (Alphaproteobacteria); 12 of 16 orthologous groups present.

- RsmA, 16S rRNA A1518 and A1519 N6-dimethyltransferase RsmA/KsgA/DIM1 (COG0030; EC 2.1.1.182): G8E03_RS10600 (WP_166191452.1, 278 aa)
- RsmB, 16S rRNA C967 or C1407 C5-methylase, RsmB/RsmF family (COG0144; EC 2.1.1.176): G8E03_RS02835 (WP_166188474.1, 421 aa), G8E03_RS10015 (WP_240910325.1, 392 aa)
- RsmC, 16S rRNA G1207 or 23S rRNA G1835 methylase RsmC/RlmG (COG2813; EC 2.1.1.172;EC 2.1.1.174): G8E03_RS05345 (WP_166189474.1, 330 aa)
- RsmD, 16S rRNA G966 N2-methylase RsmD (COG0742; EC 2.1.1.171): G8E03_RS00715 (WP_166187494.1, 182 aa)
- RsmE, 16S rRNA U1498 N3-methylase RsmE (COG1385; EC 2.1.1.193): G8E03_RS14835 (WP_166193647.1, 243 aa)
- RsmG, 16S rRNA G527 N7-methylase RsmG (COG0357; EC 2.1.1.170): G8E03_RS02990 (WP_166188532.1, 185 aa)
- RmsH, 16S rRNA C1402 N4-methylase RsmH (COG0275; EC 2.1.1.199): G8E03_RS13125 (WP_166192736.1, 334 aa)
- RsmI, 16S rRNA C1402 (ribose-2'-O) methylase RsmI (COG0313; EC 2.1.1.198): G8E03_RS00890 (WP_166187567.1, 284 aa)
- RimM, 16S rRNA maturation factor RimM (COG0806): G8E03_RS05390 (WP_166189493.1, 165 aa)
- RsuA, 16S rRNA U516 or 23S rRNA U2605 pseudouridylate synthase RsuA (COG1187; EC 5.4.99.19): G8E03_RS01230 (WP_205793335.1, 183 aa), G8E03_RS05650 (WP_166189597.1, 273 aa)
- YbeY, 16S rRNA maturation RNase YbeY (COG0319): G8E03_RS14430 (WP_166193425.1, 164 aa)
- RlmE, 16S rRNA U1369 methylase RlmE/FtsJ (COG0293): G8E03_RS11005 (WP_166191674.1, 242 aa)
Not found in this genome: IMP4 (COG2136), Nop10 (COG2260), Tsr3 (COG2042), GAR1 (COG3277)
